Polypeptide chain elongation in Lacticaseibacillus brantae DSM 23927

Class: Protein biosynthesis. Proteins placed by automatic annotation (unreviewed entries).

Other members. Genes: efp (FC34_GL000534, A0A0R2B0C8), efp (FC34_GL001148, A0A0R2B2H1)
